Tetrahydrofolate interconversion in Sphingomonas gilva

Class: One-carbon metabolism. Proteins placed by automatic annotation (unreviewed entries).

Member: glycine hydroxymethyltransferase (EC 2.1.2.1); D-alanine 2-hydroxymethyltransferase (EC 2.1.2.7). Genes: glyA (D1610_09125, A0A396S2K1)
  (6R)-5,10-methylene-5,6,7,8-tetrahydrofolate + glycine + H2O = (6S)-5,6,7,8-tetrahydrofolate + L-serine [RHEA:15481]
  (6R)-5,10-methylene-5,6,7,8-tetrahydrofolate + D-alanine + H2O = 2-methylserine + (6S)-5,6,7,8-tetrahydrofolate [RHEA:10064]
Member: methylenetetrahydrofolate reductase (NADH) (EC 1.5.1.54); methylenetetrahydrofolate reductase [NAD(P)H] (EC 1.5.1.20). Genes: D1610_03335 (A0A396RR72)
  (6S)-5-methyl-5,6,7,8-tetrahydrofolate + NAD(+) = (6R)-5,10-methylene-5,6,7,8-tetrahydrofolate + NADH + H(+) [RHEA:19821]
Member: methenyltetrahydrofolate cyclohydrolase (EC 3.5.4.9); methylenetetrahydrofolate dehydrogenase (NADP(+)) (EC 1.5.1.5). Genes: folD (D1610_13465, A0A396RKR7)
  (6R)-5,10-methenyltetrahydrofolate + H2O = (6R)-10-formyltetrahydrofolate + H(+) [RHEA:23700]
  (6R)-5,10-methylene-5,6,7,8-tetrahydrofolate + NADP(+) = (6R)-5,10-methenyltetrahydrofolate + NADPH [RHEA:22812]
